Coenzyme F0 biosynthesis in Allonocardiopsis opalescens

Class: Cofactor biosynthesis. Proteins placed by automatic annotation (unreviewed entries).

Member: 5-amino-6-(D-ribitylamino)uracil--L-tyrosine 4-hydroxyphenyl transferase (EC 2.5.1.147); 7,8-didemethyl-8-hydroxy-5-deazariboflavin synthase (EC 4.3.1.32). Genes: CLV72_10165 (A0A2T0QCA5)
  5-amino-6-(D-ribitylamino)uracil + L-tyrosine + S-adenosyl-L-methionine = 5-amino-5-(4-hydroxybenzyl)-6-(D-ribitylimino)-5,6-dihydrouracil + 2-iminoacetate + 5'-deoxyadenosine + L-methionine + H(+) [RHEA:55200]
  5-amino-5-(4-hydroxybenzyl)-6-(D-ribitylimino)-5,6-dihydrouracil + S-adenosyl-L-methionine = 7,8-didemethyl-8-hydroxy-5-deazariboflavin + 5'-deoxyadenosine + L-methionine + NH4(+) + H(+) [RHEA:55204]
